Lipids in Sulfitobacter noctilucicola NB 77
Subsystem of EMBL GEMs Sulfitobacter noctilucicola NB 77, a genome-scale metabolic model of Sulfitobacter noctilucicola NB 77. It holds 5 reactions and 3 genes.
The model file names no subsystems; reactions are grouped by the subsystem or pathway that their identifiers have in BiGG, VMH, KEGG or MetaCyc, so a group may be only a fragment of its pathway.

1. Acetyl CoA C acyltransferase  decanoyl CoA (ACACT5r_1), EC 2.3.1.16
   Acetyl-CoA + Decanoyl CoA <-> 3-Oxododecanoyl-CoA + CoA  (cytosol)

2. Acetyl CoA C acyltransferase  dodecanoyl CoA (ACACT6r_1)
   Acetyl-CoA + Dodecanoyl CoA n C120CoA <-> 3-Oxotetradecanoyl-CoA + CoA  (cytosol)

3. Acyl CoA dehydrogenase  2 methylbutnoyl CoA (ACOAD20), EC 1.3.99.2
   O2 + 2 2-Methylbutanoyl-CoA -> 2 H2O + 2 Trans-2-Methylbut-2-enoyl-CoA  (cytosol)
   Genes: WP_025054025.1 or WP_025055899.1

4. Acyl CoA dehydrogenase  decanoyl CoA (ACOAD4_1), EC 1.1.1, 1.3.99.3
   NAD+ + Decanoyl CoA <-> Trans-Dec-2-enoyl-CoA + H+ + NADH  (cytosol)
   Genes: WP_025054025.1 or WP_025054172.1

5. Acyl CoA dehydrogenase  dodecanoyl CoA (ACOAD5_1)
   NAD+ + Dodecanoyl CoA n C120CoA <-> H+ + NADH + Trans Dodec 2 enoyl CoA  (cytosol)
   Genes: WP_025054025.1 or WP_025054172.1

Genes: WP_025054025.1, WP_025055899.1, WP_025054172.1